NGF
Organism: Homo sapiens
Evidence: text mining, prediction, high-throughput screens or automatic expansion of pathway diagrams; not curated as such by hand
Identifier: P01138
Protein name: Beta-nerve growth factor

Text-mined or predicted regulation:
1. NR4A1 (Nuclear receptor subfamily 4immunitygroup A member 1) induces transcription of NGF [ExTRI; PMID 23874817, 7969116, 8473354, 8939459, 9395454]
2. CEBPD (CCAAT/enhancer-binding protein delta) induces transcription of NGF [ExTRI, GEREDB; PMID 15135217, 16632469, 9724805]
3. CUX1 (Homeobox protein cut-like 1) induces transcription of NGF [ExTRI; PMID 10900073, 12619038, 7556925]
4. CUX1 (Protein CASP) induces transcription of NGF [ExTRI; PMID 10900073, 12619038, 7556925]
5. NFKB1 complex induces transcription of NGF [ExTRI; PMID 10646503, 20399742, 9681439]
6. NFKB1+NFKB2 complex induces transcription of NGF [ExTRI; PMID 10646503, 20399742, 9681439]
7. NFKB1+REL complex induces transcription of NGF [ExTRI; PMID 10646503, 20399742, 9681439]
8. NFKB1+RELA complex induces transcription of NGF [ExTRI; PMID 10646503, 20399742, 9681439]
9. NFKB1+RELB complex induces transcription of NGF [ExTRI; PMID 10646503, 20399742, 9681439]
10. NFKB2 complex induces transcription of NGF [ExTRI; PMID 10646503, 20399742, 9681439]
11. NFKB2+REL complex induces transcription of NGF [ExTRI; PMID 10646503, 20399742, 9681439]
12. NFKB2+RELA complex induces transcription of NGF [ExTRI; PMID 10646503, 20399742, 9681439]
13. NFKB2+RELB complex induces transcription of NGF [ExTRI; PMID 10646503, 20399742, 9681439]
14. REL complex induces transcription of NGF [ExTRI; PMID 10646503, 20399742, 9681439]
15. RELA complex induces transcription of NGF [ExTRI; PMID 10646503, 20399742, 9681439]
16. RELA+RELB complex induces transcription of NGF [ExTRI; PMID 10646503, 20399742, 9681439]
17. RELB complex induces transcription of NGF [ExTRI; PMID 10646503, 20399742, 9681439]
18. REL+RELA complex induces transcription of NGF [ExTRI; PMID 10646503, 20399742, 9681439]
19. REL+RELB complex induces transcription of NGF [ExTRI; PMID 10646503, 20399742, 9681439]
20. SP1 (Transcription factor Sp1) induces transcription of NGF [ExTRI; PMID 16135093, 21123453, 22609358]
21. TP53 (Cellular tumor antigen p53) induces transcription of NGF [ExTRI, PAZAR, DoRothEA confidence D; PMID 10219080, 16729028, 21394211]
22. CREM (cAMP-responsive element modulator) represses transcription of NGF [ExTRI, GEREDB; PMID 17059558, 9395245]
23. DNMT3B (DNA (cytosine-5)-methyltransferase 3B) induces transcription of NGF [ExTRI; PMID 16537533, 17631504]
24. JUND (Transcription factor JunD) induces transcription of NGF [ExTRI; PMID 11905996, 7969116]
25. NEUROD6 (Neurogenic differentiation factor 6) induces transcription of NGF [ExTRI; PMID 11782967, 15584910]
26. NFE2L2 (Nuclear factor erythroid 2-related factor 2) induces transcription of NGF [ExTRI; PMID 15870071, 21596795]
27. POU4F1 (POU domain, class 4, transcription factor 1) induces transcription of NGF [ExTRI; PMID 1381354, 18249135]
28. ASCL1 (Achaete-scute homolog 1) induces transcription of NGF [ExTRI; PMID 10336252]
29. EGR1 (Early growth response protein 1) induces transcription of NGF [ExTRI, PAZAR, DoRothEA confidence D; PMID 8939459]
30. EGR3 (Early growth response protein 3) induces transcription of NGF [ExTRI; PMID 23467373]
31. EGR4 (Early growth response protein 4) induces transcription of NGF [ExTRI; PMID 8939459]
32. HAND1 (Heart- and neural crest derivatives-expressed protein 1) induces transcription of NGF [ExTRI; PMID 18724272]
33. HES1 (Transcription factor HES-1) induces transcription of NGF [ExTRI; PMID 10336252]
34. ID2 (DNA-binding protein inhibitor ID-2) induces transcription of NGF [ExTRI; PMID 9243590]
35. ID3 (DNA-binding protein inhibitor ID-3) induces transcription of NGF [ExTRI; PMID 9243590]
36. JUNB (Transcription factor JunB) induces transcription of NGF [ExTRI; PMID 11905996]
37. KLF7 (Krueppel-like factor 7) induces transcription of NGF [ExTRI; PMID 20580711]
38. LRRFIP1 (Leucine-rich repeat flightless-interacting protein 1) induces transcription of NGF [ExTRI; PMID 9506991]
39. NFATC4 (Nuclear factor of activated T-cells, cytoplasmic 4) induces transcription of NGF [ExTRI; PMID 17488277]
40. NFKB2 (Nuclear factor NF-kappa-B p100 subunit) induces transcription of NGF [ExTRI; PMID 11080175]
41. NR1H4 (Bile acid receptor) induces transcription of NGF [ExTRI; PMID 9724805]
42. NR4A2 (Nuclear receptor subfamily 4 group A member 2) induces transcription of NGF [ExTRI; PMID 18784308]
43. NR5A1 (Steroidogenic factor 1) induces transcription of NGF [ExTRI; PMID 11749720]
44. NRG1 (Pro-neuregulin-1, membrane-bound isoform) induces transcription of NGF [ExTRI; PMID 9933612]
45. POU2F2 (POU domain, class 2, transcription factor 2) induces transcription of NGF [ExTRI; PMID 1381354]
46. RARB (Retinoic acid receptor beta) induces transcription of NGF [ExTRI; PMID 11158236]
47. RELA (Transcription factor p65) induces transcription of NGF [ExTRI; PMID 17150179]
48. TFAP2A (Transcription factor AP-2-alpha) induces transcription of NGF [ExTRI; PMID 11420667]
49. VDR (Vitamin D3 receptor) induces transcription of NGF [ExTRI; PMID 16313302]
50. ZBTB17 (Zinc finger and BTB domain-containing protein 17) induces transcription of NGF [ExTRI; PMID 21123453]
51. Transcription factors without a cited paper, each regulates transcription of NGF: CTCF, E2F1, ESR1, FOXA1, GATA2, PRDM14, STAT1, TFAP2C [PAZAR, DoRothEA confidence D]